Organism: Muribaculum intestinale YL27, genome GCF_001688845.2 (Bacteroidota); 8 of 12 orthologous groups of one pathway present.

- MetL1, Aspartate kinase (COG0527; EC 2.7.2.4): A4V02_RS01780 (WP_068959975.1, 811 aa), A4V02_RS05270 (WP_068960530.1, 438 aa)
  L-aspartate + ATP = 4-phospho-L-aspartate + ADP
- Asd, Aspartate-semialdehyde dehydrogenase (COG0136; EC 1.2.1.11): A4V02_RS13115 (WP_068961823.1, 342 aa)
  L-aspartate 4-semialdehyde + phosphate + NADP(+) = 4-phospho-L-aspartate + NADPH + H(+)
- DapA, 4-hydroxy-tetrahydrodipicolinate synthase (COG0329; EC 4.3.3.7): A4V02_RS00025 (WP_068959694.1, 305 aa), A4V02_RS06785 (WP_068960766.1, 294 aa), A4V02_RS10500 (WP_068961365.1, 303 aa)
  L-aspartate 4-semialdehyde + pyruvate = (2S,4S)-4-hydroxy-2,3,4,5-tetrahydrodipicolinate + H2O + H(+)
- DapB, 4-hydroxy-tetrahydrodipicolinate reductase (COG0289; EC 1.17.1.8): A4V02_RS12280 (WP_068961674.1, 251 aa)
  (1) (S)-2,3,4,5-tetrahydrodipicolinate + NAD(+) + H2O = (2S,4S)-4-hydroxy-2,3,4,5-tetrahydrodipicolinate + NADH + H(+). (2) (S)-2,3,4,5-tetrahydrodipicolinate + NADP(+) + H2O = (2S,4S)-4-hydroxy-2,3,4,5-tetrahydrodipicolinate + NADPH + H(+)
- DapF, Diaminopimelate epimerase (COG0253; EC 5.1.1.7): A4V02_RS07675 (WP_198161551.1, 284 aa)
  (2S,6S)-2,6-diaminopimelate = meso-2,6-diaminopimelate
- LysA, Diaminopimelate decarboxylase (COG0019; EC 4.1.1.20): A4V02_RS05265 (WP_068960529.1, 381 aa), A4V02_RS08180 (WP_068960992.1, 383 aa)
  meso-2,6-diaminopimelate + H(+) = L-lysine + CO2
- LysX, LysW-2-aminoadipate ligase (COG0189; EC 6.3.2.43): A4V02_RS02165 (WP_068960024.1, 289 aa)
  [amino-group carrier protein]-C-terminal-L-glutamate + L-2-aminoadipate + ATP = [amino-group carrier protein]-C-terminal-N-(1,4-dicarboxybutan-1-yl)-L-glutamine + ADP + phosphate + H(+)
- Saccharopine reductase, EC 1.5.1.10 (COG1748): A4V02_RS06820 (WP_068960773.1, 299 aa), A4V02_RS11945 (WP_068961618.1, 402 aa)
Not found in this genome: DapD (COG2171), AbgB (COG1473), ARO8 (COG1167), Lys2b (COG3320)

Pathway or system: Lysine biosynthesis.
